Organism: Kingella potus. Proteins placed by automatic annotation (unreviewed entries).

Sub-pathway: (R)-lactate from methylglyoxal
Step 1 of 2: lactoylglutathione lyase (EC 4.4.1.5). Genes: gloA (NCTC13336_02007, A0A377R554)
  (R)-S-lactoylglutathione = methylglyoxal + glutathione [RHEA:19069]
Step 2 of 2: hydroxyacylglutathione hydrolase (EC 3.1.2.6). Genes: gloB (NCTC13336_02324, A0A377R5Z2)
  an S-(2-hydroxyacyl)glutathione + H2O = a 2-hydroxy carboxylate + glutathione + H(+) [RHEA:21864]

Pathway: methylglyoxal degradation (secondary metabolite metabolism) in Kingella potus.
